GDP-alpha-D-mannose biosynthesis in Aphanomyces stellatus

Class: Nucleotide-sugar biosynthesis. Proteins placed by automatic annotation (unreviewed entries).

Sub-pathway: alpha-D-mannose 1-phosphate from D-fructose 6-phosphate
Step 1 of 2: mannose-6-phosphate isomerase (EC 5.3.1.8). Genes: Aste57867_13867 (ASTE57867_13867, A0A485KZX7)
  D-mannose 6-phosphate = D-fructose 6-phosphate [RHEA:12356]
Step 2 of 2: phosphomannomutase (EC 5.4.2.8). Genes: Aste57867_4850 (ASTE57867_4850, A0A485KGF7), Aste57867_22718 (ASTE57867_22718, A0A485LMI8), Aste57867_23437 (ASTE57867_23437, A0A485LPC7)
  alpha-D-mannose 1-phosphate = D-mannose 6-phosphate [RHEA:11140]

Not placed at a step:
Other members. Genes: Aste57867_1809 (ASTE57867_1809, A0A485K7B1)
